Teichoic acid biosynthesis - Xiashengella succiniciproducens
KEGG pathway alkq00552
Organism: Xiashengella succiniciproducens (Prokaryotes > Bacteria > Bacteroidota > Xiashengella)
Projected from a reference pathway through KEGG orthologs, so not all of it need apply to this organism.
Class: Metabolism > Glycan biosynthesis and metabolism

Teichoic acids (TAs) are a class of cell surface glycopolymers found in the cell wall of Gram-positive bacteria. They are anionic polymers consisting of glycerol phosphate (GroP) or ribitol phosphate (RboP) repeat units linked by phosphodiester bonds. There are two types of teichoic acids: wall teichoic acid (WTA), which is attached to peptidoglycan by a disaccharide linkage unit, and lipoteichoic acid (LTA), which is attached to the plasma membrane by the Glc-DAG anchor. The repat units of both WTA and LTA may further be modified by glycosyl residues and/or D-alanine esters, generating structural variations.

## Reactions
  CDP-choline + (FucNAc4N)1 (GalNAc)2 (Glc)1 (Rib-ol)1 (P)1 (PP-Und)1 => (Cho)1 (FucNAc4N)1 (GalNAc)2 (Glc)1 (Rib-ol)1 (P)2 (PP-Und)1. CDP-choline + G13199 <=> CMP + G13200 (R12821, EC 2.7.8.-). Catalysed by lipopolysaccharide cholinephosphotransferase: M9189_07990.
  di-trans,poly-cis-Undecaprenyl diphosphate => di-trans,poly-cis-Undecaprenyl phosphate. di-trans,poly-cis-Undecaprenyl diphosphate + H2O <=> di-trans,poly-cis-Undecaprenyl phosphate + Orthophosphate (R05627, EC 3.6.1.27). Catalysed by undecaprenyl-diphosphatase: M9189_00265; undecaprenyl-diphosphatase: M9189_07805.
  N-Acetyl-alpha-D-glucosaminyl-diphospho-ditrans,octacis-undecaprenol + UDP-N-acetyl-D-mannosamine => N-Acetyl-beta-D-mannosaminyl-(1->4)-N-acetyl-alpha-D-glucosaminyl-diphospho-ditrans,octacis-undecaprenol. UDP-N-acetyl-D-mannosamine + N-Acetyl-alpha-D-glucosaminyl-diphospho-ditrans,octacis-undecaprenol <=> N-Acetyl-beta-D-mannosaminyl-(1->4)-N-acetyl-alpha-D-glucosaminyl-diphospho-ditrans,octacis-undecaprenol + UDP (R06129, EC 2.4.1.187). Catalysed by N-acetylglucosaminyldiphosphoundecaprenol N-acetyl-beta-D-mannosaminyltransferase: M9189_07935.
